Organism: Proteus vulgaris. Proteins placed by automatic annotation (unreviewed entries).

Sub-pathway: UDP-alpha-D-glucuronate from UDP-alpha-D-glucose
Step 1 of 1: UDP-glucose 6-dehydrogenase (EC 1.1.1.22). Genes: ugd (D9YZ21), GTH24_00265 (A0A6G6SD30)
  UDP-alpha-D-glucose + 2 NAD(+) + H2O = UDP-alpha-D-glucuronate + 2 NADH + 3 H(+) [RHEA:23596]

Pathway: UDP-alpha-D-glucuronate biosynthesis (nucleotide-sugar biosynthesis) in Proteus vulgaris.
